UMP biosynthesis via de novo pathway in Fluviicola taffensis DSM 16823

Class: Pyrimidine metabolism. Proteins placed by automatic annotation (unreviewed entries).

Sub-pathway: (S)-dihydroorotate from bicarbonate
Step 1 of 3: carbamoyl-phosphate synthase (glutamine-hydrolyzing) (EC 6.3.5.5); glutaminase (EC 3.5.1.2). Genes: carA (Fluta_0751, F2II55)
  hydrogencarbonate + L-glutamine + 2 ATP + H2O = carbamoyl phosphate + L-glutamate + 2 ADP + phosphate + 2 H(+) [RHEA:18633]
  L-glutamine + H2O = L-glutamate + NH4(+) [RHEA:15889]
Step 2 of 3: aspartate carbamoyltransferase (EC 2.1.3.2). Genes: pyrB (Fluta_3288, F2IA83)
  carbamoyl phosphate + L-aspartate = N-carbamoyl-L-aspartate + phosphate + H(+) [RHEA:20013]

Sub-pathway: orotate from (S)-dihydroorotate (quinone route)
Step 1 of 1: dihydroorotate dehydrogenase (quinone) (EC 1.3.5.2). Genes: pyrD (Fluta_3397, F2IBP3)
  (S)-dihydroorotate + a quinone = orotate + a quinol [RHEA:30187]

Sub-pathway: UMP from orotate
Step 1 of 2: orotate phosphoribosyltransferase (EC 2.4.2.10). Genes: pyrE (Fluta_2667, F2IFG3)
  orotidine 5'-phosphate + diphosphate = orotate + 5-phospho-alpha-D-ribose 1-diphosphate [RHEA:10380]
Step 2 of 2: orotidine-5'-phosphate decarboxylase (EC 4.1.1.23). Genes: Fluta_2106 (F2I9D5)
  orotidine 5'-phosphate + H(+) = UMP + CO2 [RHEA:11596]
